Organism: Citrus clementina
Source: MapMan bin assignment (PLAZA 5.0)

Genes assigned to this bin (1):
- LOC18054023 (probable aminotransferase TAT2)

MapMan bin: Redox homeostasis > tocopherol biosynthesis > tyrosine aminotransferase
Identifier: 10.6.1
Parent bin: Redox homeostasis > tocopherol biosynthesis
